A KEGG organism pathway
Organism: Pongo pygmaeus (Bornean orangutan) (Eukaryotes > Animals > Mammals > Primates)
Genes are placed on KEGG's reference pathway by orthology. The organism may not use every step.

## Interactions and regulation (reference wiring, genes placed by orthology)
Key: -> activation, -| inhibition, => induced expression, =| repressed expression, --- binding, -+- dissociation, ..> indirect effect, -/- lost interaction, ... state change.
AMFR -> the complex of UBA52 group (UBA52, RPS27A, UBB, UBC, 129008569 [RP-L40e], 129032914 [RP-L40e], 129043709 [RP-L40e], 129014136 [RP-S27Ae], 129042415 [RP-S27Ae]) + MFN1 group (MFN1, MFN2, RHOT1, RHOT2, FKBP8, TOMM70) (ubiquitination)
SMURF2/SMURF1 -> the complex of UBA52 group + MFN1 group (ubiquitination)
TRAF2 -> the complex of UBA52 group + MFN1 group (ubiquitination)
MARCHF5 -> the complex of UBA52 group + MFN1 group (ubiquitination)
AMBRA1 -> PINK1; HUWE1
PINK1 -> BCL2L1 (phosphorylation)
BCL2L1 -| PGAM5
PGAM5 -| FUNDC1 (dephosphorylation)
FUNDC1 --- GABARAPL1 group (GABARAPL1, GABARAPL2, GABARAP, MAP1LC3B, MAP1LC3A, MAP1LC3C, 129010433 [MAP1LC], 129044273 [MAP1LC])
HUWE1 -> the complex of UBA52 group + MFN1 group (ubiquitination)
the complex of PINK1 + TOMM40/TOMM40L/129024709 [TOM40] + TOMM70 + TOMM20L/TOMM20/129007241 [TOM20] + TOMM7/129036914 [TOM7] -> SIAH1/129024830 [SIAH1]; ARIH1; BECN1/BECN2
the complex of PINK1 + TOMM40/TOMM40L/129024709 [TOM40] + TOMM70 + TOMM20L/TOMM20/129007241 [TOM20] + TOMM7/129036914 [TOM7] -> PRKN (phosphorylation)
ARIH1 -> the complex of UBA52 group + MFN1 group (ubiquitination)
SIAH1/129024830 [SIAH1] -> the complex of UBA52 group + MFN1 group (ubiquitination)
PRKN -> the complex of UBA52 group + MFN1 group (ubiquitination)
PRKN -| MFN2
MFN2 --- OPA1
MUL1 -> the complex of UBA52 group + MFN1 group (ubiquitination)
TBK1 -> SQSTM1; CALCOCO2; OPTN (phosphorylation)
CALCOCO2 --- GABARAPL1 group
SQSTM1 --- GABARAPL1 group
OPTN --- GABARAPL1 group
USP8 -> PRKN
USP15 -| MFN1 group
MFN1 group --- TAX1BP1; SQSTM1; CALCOCO2; OPTN; NBR1
TAX1BP1 --- GABARAPL1 group
NBR1 --- GABARAPL1 group
USP30 -| MFN1 group
CSNK2A2/CSNK2A1/CSNK2B -| FUNDC1 (phosphorylation)
SRC -| FUNDC1 (phosphorylation)
ULK1 -> FUNDC1; BNIP3; BNIP3L (phosphorylation)
BNIP3L --- GABARAPL1 group
BNIP3 --- GABARAPL1 group
EIF2AK3 phosphorylates EIF2S1
EIF2S1 -> ATF4/129014315 [ATF4]
ATF4/129014315 [ATF4] => PRKN
HRAS group (HRAS, KRAS, NRAS, MRAS, RRAS, RRAS2, 129041705 [RRAS2]) -> HIF1A (indirect effect)
HIF1A => BNIP3; BNIP3L
MAPK10/MAPK9/MAPK8 -> JUN (phosphorylation)
E2F1 => BNIP3
RELA =| BNIP3
BCL2L13 --- GABARAPL1 group
FKBP8 --- GABARAPL1 group
MUL1 --- GABARAPL1 group
SAMM50 --- GABARAPL1 group
PHB2 --- GABARAPL1 group
NLRX1 --- GABARAPL1 group
MTX1 group (MTX1, MTX2, MTX3, 129018110 [MTX]) --- GABARAPL1 group
SP1 => BNIP3L
TP53 => BNIP3L
RABGEF1 -> RAB5A group (RAB5A, RAB5B, RAB5C, 129040898 [RAB5A])
the complex of MON1B/MON1A + CCZ1B/129041028 [CCZ1] -> RAB7A/RAB7B
PRKN -> MITF; TFEB; TFE3 (indirect effect)
FIS1 -> TBC1D15/TBC1D17
TBC1D15/TBC1D17 -> RAB7A/RAB7B

## Genes
HRAS (129007179): GTPase HRas [K02833]
129008569: ubiquitin-large subunit ribosomal protein L40e [K02927]
UBA52 (129021191): ubiquitin-large subunit ribosomal protein L40e [K02927]
129032914: ubiquitin-large subunit ribosomal protein L40e [K02927]
129043709: ubiquitin-large subunit ribosomal protein L40e [K02927]
129014136: ubiquitin-small subunit ribosomal protein S27Ae [K02977]
RPS27A (129027827): ubiquitin-small subunit ribosomal protein S27Ae [K02977]
129042415: ubiquitin-small subunit ribosomal protein S27Ae [K02977]
CSNK2A2 (129016131): (RefSeq) casein kinase II subunit alpha' [K03097; EC 2.7.11.1]
CSNK2A1 (129021392): (RefSeq) casein kinase II subunit alpha isoform X1 [K03097; EC 2.7.11.1]
CSNK2B (129038659): casein kinase II subunit beta [K03115]
TRAF2 (129044456): (RefSeq) TNF receptor-associated factor 2 isoform X1 [K03173; EC 2.3.2.27]
EIF2S1 (129012690): translation initiation factor 2 subunit 1 [K03237]
129014315: cyclic AMP-dependent transcription factor ATF-4 [K04374]
ATF4 (129023445): cyclic AMP-dependent transcription factor ATF-4 [K04374]
MAPK10 (129035125): (RefSeq) mitogen-activated protein kinase 10 isoform X1 [K04440; EC 2.7.11.24]
MAPK9 (129036749): (RefSeq) mitogen-activated protein kinase 9 isoform X1 [K04440; EC 2.7.11.24]
MAPK8 (129045142): (RefSeq) mitogen-activated protein kinase 8 isoform X1 [K04440; EC 2.7.11.24]
JUN (129036837): transcription factor AP-1 [K04448]
TP53 (129017148): (RefSeq) cellular tumor antigen P53 [K04451]
SIAH1 (129014993): (RefSeq) E3 ubiquitin-protein ligase SIAH1 isoform X1 [K04506; EC 2.3.2.27]
129024830: E3 ubiquitin-protein ligase SIAH1-like [K04506; EC 2.3.2.27]
PRKN (129037998): (RefSeq) E3 ubiquitin-protein ligase parkin isoform X1 [K04556; EC 2.3.2.31]
BCL2L1 (129021472): (RefSeq) bcl-2-like protein 1 [K04570]
SMURF2 (129017435): (RefSeq) E3 ubiquitin-protein ligase SMURF2 isoform X1 [K04678; EC 2.3.2.26]
SMURF1 (129041674): (RefSeq) E3 ubiquitin-protein ligase SMURF1 isoform X1 [K04678; EC 2.3.2.26]
SP1 (129009680): transcription factor Sp1 [K04684]
RELA (129008417): transcription factor p65 [K04735]
TBK1 (129009420): (RefSeq) serine/threonine-protein kinase TBK1 [K05410; EC 2.7.11.10]
PINK1 (129044859): (RefSeq) serine/threonine-protein kinase PINK1, mitochondrial [K05688; EC 2.7.11.1]
SRC (129021838): (RefSeq) proto-oncogene tyrosine-protein kinase Src isoform X1 [K05704; EC 2.7.10.2]
MFN2 (129007647): mitofusin 2 [K06030; EC 3.6.5.-]
SAMM50 (129023378): (RefSeq) sorting and assembly machinery component 50 homolog isoform X1 [K07277]
KRAS (129009714): GTPase KRas [K07827]
NRAS (129019833): GTPase NRas [K07828]
RRAS (129020844): Ras-related protein R-Ras [K07829]
RRAS2 (129007946): Ras-related protein R-Ras2 [K07830]
129041705: Ras-related protein R-Ras2 [K07830]
MRAS (129033576): Ras-related protein M-Ras [K07831]
RHOT1 (129018342): mitochondrial Rho GTPase 1 [K07870; EC 3.6.5.-]
RHOT2 (129016191): mitochondrial Rho GTPase 2 [K07871; EC 3.6.5.-]
RAB5A (129032546): Ras-related protein Rab-5A [K07887]
129040898: Ras-related protein Rab-5A [K07887]
RAB5B (129009304): Ras-related protein Rab-5B [K07888]
RAB5C (129017266): Ras-related protein Rab-5C [K07889]
RAB7A (129033507): Ras-related protein Rab-7A [K07897; EC 3.6.5.2]
RAB7B (129014776): Ras-related protein Rab-7B [K07898]
HIF1A (129013336): hypoxia-inducible factor 1 alpha [K08268]
BECN1 (129017297): beclin [K08334]
BECN2 (129041438): beclin [K08334]
GABARAPL1 (129010083): GABA(A) receptor-associated protein [K08341]
GABARAPL2 (129015484): GABA(A) receptor-associated protein [K08341]
GABARAP (129017478): GABA(A) receptor-associated protein [K08341]
UBC (129009750): ubiquitin B/C [K08770]
UBB (129016883): ubiquitin B/C [K08770]
EIF2AK3 (129025041): (RefSeq) eukaryotic translation initiation factor 2-alpha kinase 3 isoform X1 [K08860; EC 2.7.11.1]
TFE3 (129024891): transcription factor E3 [K09105]
FOXO3 (129037828): forkhead box protein O3 [K09408]
MITF (129033664): microphthalmia-associated transcription factor [K09455]
FKBP8 (129021189): (RefSeq) peptidyl-prolyl cis-trans isomerase FKBP8 isoform X1 [K09574; EC 5.2.1.8]
129010433: microtubule-associated protein 1 light chain [K10435]
MAP1LC3B (129015410): microtubule-associated protein 1 light chain [K10435]
MAP1LC3A (129021407): microtubule-associated protein 1 light chain [K10435]
MAP1LC3C (129041444): microtubule-associated protein 1 light chain [K10435]
129044273: microtubule-associated protein 1 light chain [K10435]
HUWE1 (129024987): (RefSeq) E3 ubiquitin-protein ligase HUWE1 isoform X3 [K10592; EC 2.3.2.26]
AMFR (129016164): (RefSeq) E3 ubiquitin-protein ligase AMFR isoform X1 [K10636; EC 2.3.2.36]
MARCHF5 (129006505): (RefSeq) E3 ubiquitin-protein ligase MARCHF5 [K10660; EC 2.3.2.27]
TOMM40 (129019962): (RefSeq) mitochondrial import receptor subunit TOM40 homolog isoform X1 [K11518]
129024709: mitochondrial import receptor subunit TOM40 homolog [K11518]
TOMM40L (129041935): (RefSeq) mitochondrial import receptor subunit TOM40B isoform X1 [K11518]
USP8 (129014730): (RefSeq) ubiquitin carboxyl-terminal hydrolase 8 isoform X1 [K11839; EC 3.4.19.12]
USP30 (129010016): (RefSeq) ubiquitin carboxyl-terminal hydrolase 30 isoform X1 [K11851; EC 3.4.19.12]
ARIH1 (129014289): (RefSeq) E3 ubiquitin-protein ligase ARIH1 isoform X1 [K11968; EC 2.3.2.31]
NLRX1 (129007491): NLR family member X1 [K12653]
VCP (129044646): transitional endoplasmic reticulum ATPase [K13525]
SQSTM1 (129037504): sequestosome 1 [K14381]
BNIP3 (129006146): (RefSeq) BCL2/adenovirus E1B 19 kDa protein-interacting protein 3 isoform X1 [K15464]
BNIP3L (129042458): (RefSeq) BCL2/adenovirus E1B 19 kDa protein-interacting protein 3-like isoform X2 [K15465]
BCL2L13 (129023039): Bcl-2-like protein 13 [K15485]
TFEB (129038775): transcription factor EB [K15590]
PGAM5 (129010523): (RefSeq) serine/threonine-protein phosphatase PGAM5, mitochondrial isoform X1 [K15637; EC 3.1.3.16]
MUL1 (129044887): (RefSeq) mitochondrial ubiquitin ligase activator of NFKB 1 [K15688; EC 2.3.2.27]
OPA1 (129032538): (RefSeq) dynamin-like 120 kDa protein, mitochondrial isoform X1 [K17079; EC 3.6.5.5]
PHB2 (129010367): prohibitin 2 [K17081]
E2F1 (129021690): transcription factor E2F1 [K17454]
TOMM70 (129033875): (RefSeq) mitochondrial import receptor subunit TOM70 [K17768]
129007241: mitochondrial import receptor subunit TOM20 homolog [K17770]
TOMM20L (129012485): (RefSeq) TOMM20-like protein 1 isoform X1 [K17770]
TOMM20 (129041797): (RefSeq) mitochondrial import receptor subunit TOM20 homolog [K17770]
129036914: mitochondrial import receptor subunit TOM7 homolog [K17771]
TOMM7 (129040395): (RefSeq) mitochondrial import receptor subunit TOM7 homolog [K17771]
MTX1 (129018092): metaxin [K17776]
129018110: metaxin [K17776]
MTX2 (129031523): metaxin [K17776]
MTX3 (129037172): metaxin [K17776]
ATG9A (129031832): autophagy-related protein 9 [K17907]
ATG9B (129040237): autophagy-related protein 9 [K17907]
FIS1 (129041143): mitochondrial fission 1 protein [K17969]
AMBRA1 (129008039): activating molecule in BECN1-regulated autophagy protein 1 [K17985]
FUNDC1 (129024530): FUN14 domain-containing protein 1 [K17986]
NBR1 (129017317): next to BRCA1 gene 1 protein [K17987]
TBC1D17 (129020472): TBC1 domain family member 17 [K19945]
OPTN (129006550): optineurin [K19946]
RABGEF1 (129040485): Rab5 GDP/GTP exchange factor [K20131]
TBC1D15 (129009621): TBC1 domain family member 15 [K20168]
MON1B (129015559): vacuolar fusion protein MON1 [K20195]
MON1A (129033418): vacuolar fusion protein MON1 [K20195]
USP15 (129010164): (RefSeq) ubiquitin carboxyl-terminal hydrolase 15 isoform X1 [K21343; EC 3.4.19.12]
TAX1BP1 (129040868): Tax1-binding protein 1 [K21347]
CALCOCO2 (129018363): calcium-binding and coiled-coil domain-containing protein 2 [K21348]
MFN1 (129034093): mitofusin 1 [K21356; EC 3.6.5.-]
ULK1 (129010510): (RefSeq) serine/threonine-protein kinase ULK1 isoform X2 [K21357; EC 2.7.11.1]
129041028: vacuolar fusion protein CCZ1, animal type [K27045]
CCZ1B (129041049): vacuolar fusion protein CCZ1, animal type [K27045]

The pathway described above: Mitophagy - animal - Pongo pygmaeus (Bornean orangutan)
KEGG pathway ppyg04137
Class: Cellular Processes > Transport and catabolism
